Lipid A biosynthesis in Poriferisphaera corsica KS4

Genome GCF_007747445.1 (Planctomycetota); 9 of 9 orthologous groups present.

- LpxA, Acyl-[acyl carrier protein]--UDP-N-acetylglucosamine O-acyltransferase (COG1043; EC 2.3.1.129): KS4_RS00980 (WP_145073312.1, 281 aa), KS4_RS13145 (WP_200761243.1, 267 aa)
- LpxC, UDP-3-O-acyl-N-acetylglucosamine deacetylase (COG0774; EC 3.5.1.108): KS4_RS00975 (WP_145073309.1, 436 aa)
- LpxD, UDP-3-O-[3-hydroxymyristoyl] glucosamine N-acyltransferase (COG1044; EC 2.3.1.191): KS4_RS00970 (WP_200761440.1, 340 aa), KS4_RS17395 (WP_145081282.1, 438 aa)
- LpxB, Lipid A disaccharide synthetase (COG0763; EC 2.4.1.182): KS4_RS13600 (WP_145079165.1, 391 aa)
- LpxK, Tetraacyldisaccharide-1-P 4'-kinase (Lipid A 4'-kinase) (COG1663; EC 2.7.1.130): KS4_RS17200 (WP_145081176.1, 353 aa)
- KdsA, 3-deoxy-D-manno-octulosonic acid (KDO) 8-phosphate synthase (COG2877; EC 2.5.1.55): KS4_RS03260 (WP_145074568.1, 272 aa)
- KdsB, CMP-2-keto-3-deoxyoctulosonic acid synthetase (COG1212; EC 2.7.7.38): KS4_RS02100 (WP_145073955.1, 254 aa)
- KdtA, 3-deoxy-D-manno-octulosonic-acid transferase (COG1519; EC 2.4.99.12;EC 2.4.99.13): KS4_RS12870 (WP_200761232.1, 426 aa)
- LpxP, Palmitoleoyl-ACP: Kdo2-lipid-IV acyltransferase (COG1560; EC 2.3.1.242): KS4_RS08125 (WP_145076877.1, 339 aa)
